Malonyl-CoA biosynthesis in Leeuwenhoekiella polynyae

Class: Lipid metabolism. Proteins placed by automatic annotation (unreviewed entries).

Sub-pathway: malonyl-CoA from acetyl-CoA
Step 1 of 1: biotin carboxylase (EC 6.3.4.14). Genes: DSM02_1588 (A0A4V1KQW9)
  N(6)-biotinyl-L-lysyl-[protein] + hydrogencarbonate + ATP = N(6)-carboxybiotinyl-L-lysyl-[protein] + ADP + phosphate + H(+) [RHEA:13501]
Step 1 of 1: acetyl-CoA carboxytransferase (EC 2.1.3.15). Genes: accA (DSM02_567, A0A4Q0PHT5), accD (DSM02_512, A0A4Q0PHT8)
  N(6)-carboxybiotinyl-L-lysyl-[protein] + acetyl-CoA = N(6)-biotinyl-L-lysyl-[protein] + malonyl-CoA [RHEA:54728]
